Sulfur metabolism in Capitella teleta

Class: Energy metabolism. Proteins placed by automatic annotation (unreviewed entries).

Other members. Genes: CapteG17949 (R7UCQ4)
